Chromatin organisation > nucleosome remodeling > ISWI chromatin remodeling complexes > shared ATPase component (CHR11/CHR17)
Selaginella moellendorffii, MapMan bin assignment (PLAZA 5.0)

Identifier: 12.4.2.1
Parent bin: Chromatin organisation > nucleosome remodeling > ISWI chromatin remodeling complexes

Genes assigned to this bin (2):
- SMO340G0322
- SMO351G0071
